A KEGG organism pathway
Organism: Lysobacter capsici (Prokaryotes > Bacteria > other Gammaproteobacteria > Lysobacter)
The steps and any description are KEGG's general ones. This genome's genes are matched to them by orthology.

[Reaction sequence 1]
1. L-Tyrosine <=> 3-(4-Hydroxyphenyl)pyruvate. L-Tyrosine + 2-Oxoglutarate <=> 3-(4-Hydroxyphenyl)pyruvate + L-Glutamate (R00734, EC 2.6.1.1, 2.6.1.9). Catalysed by aspartate aminotransferase: LC55x_3908; histidinol-phosphate aminotransferase: hisC (LC55x_2258), hisC (LC55x_3270).
2. 3-(4-Hydroxyphenyl)pyruvate => Homogentisate. 3-(4-Hydroxyphenyl)pyruvate + Oxygen <=> Homogentisate + CO2 (R02521, EC 1.13.11.27). Catalysed by 4-hydroxyphenylpyruvate dioxygenase: hppD (LC55x_4437).
3. Homogentisate => 4-Maleylacetoacetate. Homogentisate + Oxygen <=> 4-Maleylacetoacetate (R02519, EC 1.13.11.5). Catalysed by homogentisate 1,2-dioxygenase: hmgA (LC55x_4435).
4. 4-Maleylacetoacetate <=> 4-Fumarylacetoacetate (R03181, EC 5.2.1.2). Catalysed by maleylacetoacetate isomerase: maiA (LC55x_4391).
5. 4-Fumarylacetoacetate => Acetoacetate + Fumarate. Acetoacetate + Fumarate <=> 4-Fumarylacetoacetate + H2O (R01364, EC 3.7.1.2). Catalysed by fumarylacetoacetate (FAA) hydrolase: LC55x_4392.

[Further reactions]
L-Tyrosine => 3,4-Dihydroxy-L-phenylalanine. L-Tyrosine + Oxygen <=> 3,4-Dihydroxy-L-phenylalanine + H2O (R00731, EC 1.14.18.1). Catalysed by tyrosinase: LC55x_3156.
5,6-Dihydroxyindole => Indole-5,6-quinone. 2 5,6-Dihydroxyindole + Oxygen <=> 2 Indole-5,6-quinone + 2 H2O (R04884, EC 1.14.18.1). Catalysed by tyrosinase: LC55x_3156.
3-Fumarylpyruvate => Pyruvate + Fumarate. 3-Fumarylpyruvate + H2O <=> Fumarate + Pyruvate (R01085, EC 3.7.1.20). Catalysed by fumarylpyruvate hydrolase: LC55x_1110.
L-Tyrosine => Dopaquinone. 3,4-Dihydroxy-L-phenylalanine + L-Tyrosine + Oxygen <=> Dopaquinone + 3,4-Dihydroxy-L-phenylalanine + H2O (R02078, EC 1.14.18.1). Catalysed by tyrosinase: LC55x_3156.
3,4-Dihydroxyphenylethyleneglycol <=> 3,4-Dihydroxymandelaldehyde. 3,4-Dihydroxyphenylethyleneglycol + NAD+ <=> 3,4-Dihydroxymandelaldehyde + NADH + H+ (R04880, EC 1.1.1.1). Catalysed by S-(hydroxymethyl)glutathione dehydrogenase / alcohol dehydrogenase: LC55x_0547; alcohol dehydrogenase, propanol-preferring: adhT (LC55x_1488).

Name of this pathway: Tyrosine metabolism - Lysobacter capsici
KEGG pathway lcp00350
Class: Metabolism > Amino acid metabolism
